ABC transporters - Corynebacterium canis
KEGG pathway ccaw02010
Organism: Corynebacterium canis (Prokaryotes > Bacteria > Actinomycetota > Corynebacterium)
Genes are placed on KEGG's reference pathway by orthology. The organism may not use every step.
Class: Environmental Information Processing > Membrane transport

## Interactions and regulation (reference wiring, genes placed by orthology)
  Key: -> activation, -| inhibition, => induced expression, =| repressed expression, --- binding, -+- dissociation, ..> indirect effect, -/- lost interaction, ... state change.
  Nitrate/Nitrite/Cyanate is linked to the complex of cmpD + cmpB + cmpC (relation type not given)
  Lipopolysaccharide is linked to the complex of tagH + tagG (relation type not given)
  Molybdate is linked to the complex of phnT + modA (relation type not given)
  L-Glutamate is linked to the complex of glnQ3 + artQ + glnM + glnH3 (relation type not given)
  Maltose/Maltodextrin is linked to ugpC (relation type not given)
  Betaine/Choline/L-Proline is linked to the complex of opuCA2/opuCA1 + opuCB2 group (opuCB2, opuCB3, opuCB1, opuBB) + opuCC2/opuCC1 (relation type not given)
  Galactose oligosaccharide/Cyclomaltodextrin/Maltodextrin is linked to ugpC (relation type not given)
  Melibiose/Raffinose/Isomaltotriose is linked to ugpC (relation type not given)
  Mannitol/D-Sorbitol is linked to ugpC (relation type not given)
  D-Methionine is linked to the complex of metN2 + metP + metQ (relation type not given)
  Sucrose/Maltose/alpha,alpha-Trehalose is linked to ugpC (relation type not given)
  Oligopeptide is linked to the complex of gsiA2 + oppC1/oppC2 + dppB2 + dppE (relation type not given)
  alpha,alpha-Trehalose/Maltose is linked to the complex of sugB + sugA + lpqY (relation type not given)
  Cellobiose is linked to ugpC (relation type not given)
  alpha-1,5-L-Arabinobiose/alpha-1,5-L-Arabinotriose/alpha-1,5-L-Arabinotetraose is linked to ugpC (relation type not given)
  Chitobiose is linked to ugpC (relation type not given)
  Coelichelin/Fe-enterobactin is linked to the complex of fepB/yfiY1/yfiY2 + fepD1/fepD2 + yusV4/yusV5 + yfhA/fepG2 (relation type not given)
  D-Glucose/D-Mannose is linked to ugpC (relation type not given)
  Zinc cation/Manganese/Fe2+ is linked to the complex of znuC2 + mntB2 + znuB + troA2/troA1 (relation type not given)
  Cobalt ion is linked to the complex of cbiQ + cbiM + cbiO + cbiN (relation type not given)
  Nickel is linked to the complex of cbiQ + cbiM + cbiO (relation type not given)
  Biotin is linked to the complex of bioN + bioM2 + bioY (relation type not given)
  Biotin is linked to the complex of ykoC2/ecfT/ykoC1 + bioY (relation type not given)

## Genes
  cmpC (CCANI_09920): Bicarbonate transport ATP-binding protein CmpC [K15576]
  cmpB (CCANI_09925): Bicarbonate transport system permease protein CmpB [K15577]
  cmpD (CCANI_09930): Bicarbonate transport ATP-binding protein CmpD [K15578; EC 7.3.2.4]
  modA (CCANI_05585): Molybdate-binding periplasmic protein precursor [K02020]
  phnT (CCANI_05580): Putative 2-aminoethylphosphonate import ATP-binding protein PhnT [K02017, K02018; EC 7.3.2.5]
  opuCC2 (CCANI_12915): Glycine betaine/carnitine/choline-binding protein OpuCC precursor [K05845]
  opuCC1 (CCANI_07940): Glycine betaine/carnitine/choline-binding protein OpuCC precursor [K05845]
  opuCB2 (CCANI_12920): Carnitine transport permease protein OpuCB [K05846]
  opuCB3 (CCANI_12925): Carnitine transport permease protein OpuCB [K05846]
  opuCB1 (CCANI_07945): Glycine betaine/carnitine/choline transport system permease protein OpuCB [K05846]
  opuBB (CCANI_07955): Choline transport system permease protein OpuBB [K05846]
  opuCA2 (CCANI_12930): Glycine betaine/carnitine/choline transport ATP-binding protein OpuCA [K05847; EC 7.6.2.9]
  opuCA1 (CCANI_07950): Carnitine transport ATP-binding protein OpuCA [K05847; EC 7.6.2.9]
  ugpC (CCANI_12850): sn-glycerol-3-phosphate import ATP-binding protein UgpC [K10112; EC 7.5.2.-]
  lpqY (CCANI_03155): Trehalose-binding lipoprotein LpqY precursor [K10236]
  sugA (CCANI_03150): Trehalose transport system permease protein SugA [K10237]
  sugB (CCANI_03145): Trehalose transport system permease protein SugB [K10238]
  glnH3 (CCANI_08510): ABC transporter glutamine-binding protein GlnH precursor [K10005]
  glnM (CCANI_08515): putative glutamine ABC transporter permease protein GlnM [K10006]
  artQ (CCANI_08520): Arginine transport system permease protein ArtQ [K10007]
  glnQ3 (CCANI_08505): Glutamine transport ATP-binding protein GlnQ [K10008; EC 7.4.2.1]
  metQ (CCANI_02415): D-methionine-binding lipoprotein MetQ precursor [K02073]
  metP (CCANI_02405): Methionine import system permease protein MetP [K02072]
  metN2 (CCANI_02410): Methionine import ATP-binding protein MetN 2 [K02071]
  dppE (CCANI_05040): Dipeptide-binding protein DppE precursor [K15580]
  dppB2 (CCANI_05045): Dipeptide transport system permease protein DppB [K15581]
  oppC1 (CCANI_01830): Oligopeptide transport system permease protein OppC [K15582]
  oppC2 (CCANI_05050): Oligopeptide transport system permease protein OppC [K15582]
  gsiA2 (CCANI_05055): Glutathione import ATP-binding protein GsiA [K10823, K15583]
  fepB (CCANI_11055): Ferrienterobactin-binding periplasmic protein precursor [K23185]
  yfiY1 (CCANI_02850): putative siderophore-binding lipoprotein YfiY precursor [K25286]
  yfiY2 (CCANI_06125): putative siderophore-binding lipoprotein YfiY precursor [K25286]
  fepD1 (CCANI_11050): Ferric enterobactin transport system permease protein FepD [K23186]
  fepD2 (CCANI_13415): Ferric enterobactin transport system permease protein FepD [K23186]
  yfhA (CCANI_11045): putative siderophore transport system permease protein YfhA [K23187]
  fepG2 (CCANI_13410): Ferric enterobactin transport system permease protein FepG [K23187]
  yusV4 (CCANI_11040): putative siderophore transport system ATP-binding protein YusV [K23188; EC 7.2.2.17, 7.2.2.-]
  yusV5 (CCANI_13400): putative siderophore transport system ATP-binding protein YusV [K23188; EC 7.2.2.17, 7.2.2.-]
  troA2 (CCANI_06715): Periplasmic zinc-binding protein TroA precursor [K11707]
  troA1 (CCANI_00395): Periplasmic zinc-binding protein TroA precursor [K11707]
  znuB (CCANI_06725): High-affinity zinc uptake system membrane protein ZnuB [K11708]
  mntB2 (CCANI_06730): Manganese transport system membrane protein MntB [K11709]
  znuC2 (CCANI_06720): High-affinity zinc uptake system ATP-binding protein ZnuC [K11710; EC 7.2.2.5]
  cbiN (CCANI_10625): Cobalt transport protein CbiN [K02009]
  cbiM (CCANI_10630): Cobalt transport protein CbiM [K02007]
  cbiQ (CCANI_10620): Cobalt transport protein CbiQ [K02008]
  cbiO (CCANI_10615): Cobalt import ATP-binding protein CbiO [K02006]
  bioY (CCANI_08540): Biotin transporter BioY [K03523]
  bioN (CCANI_08550): Energy-coupling factor transporter transmembrane protein BioN [K16783]
  bioM2 (CCANI_08545): Biotin transport ATP-binding protein BioM [K16784; EC 7.6.2.-]
  ykoC2 (CCANI_10585): Putative HMP/thiamine permease protein YkoC [K16785]
  ecfT (CCANI_04310): Energy-coupling factor transporter transmembrane protein EcfT [K16785]
  ykoC1 (CCANI_05025): Putative HMP/thiamine permease protein YkoC [K16785]
  tagG (CCANI_00410): Teichoic acid translocation permease protein TagG [K09690]
  tagH (CCANI_00405): Teichoic acids export ATP-binding protein TagH [K09691; EC 7.5.2.14]
  CCANI_06350: ABC-2 family transporter protein [K20461]
  drrA5 (CCANI_06340): Daunorubicin/doxorubicin resistance ATP-binding protein DrrA [K20459]
  CCANI_03045: ABC-2 family transporter protein [K20491]
  drrA4 (CCANI_03040): Daunorubicin/doxorubicin resistance ATP-binding protein DrrA [K20490]
  ftsX (CCANI_03585): Cell division protein FtsX [K09811]
  ftsE2 (CCANI_03580): Cell division ATP-binding protein FtsE [K09812]
  irtA1 (CCANI_01165): Iron import ATP-binding/permease protein IrtA [K14698; EC 7.-.-.-]
  irtA2 (CCANI_04195): Iron import ATP-binding/permease protein IrtA [K14698; EC 7.-.-.-]
  irtA3 (CCANI_04300): Iron import ATP-binding/permease protein IrtA [K14698; EC 7.-.-.-]
  irtA4 (CCANI_04980): Iron import ATP-binding/permease protein IrtA [K14698; EC 7.-.-.-]
  irtA5 (CCANI_08835): Iron import ATP-binding/permease protein IrtA [K14698; EC 7.-.-.-]
  irtB1 (CCANI_01170): Iron import ATP-binding/permease protein IrtB [K14699; EC 7.-.-.-]
  irtB3 (CCANI_04200): Iron import ATP-binding/permease protein IrtB [K14699; EC 7.-.-.-]
  irtB4 (CCANI_04295): Iron import ATP-binding/permease protein IrtB [K14699; EC 7.-.-.-]
  msbA2 (CCANI_04975): Lipid A export ATP-binding/permease protein MsbA [K14699; EC 7.-.-.-]
  irtB5 (CCANI_08830): Iron import ATP-binding/permease protein IrtB [K14699; EC 7.-.-.-]
  CCANI_01750: putative ABC transporter ATP-binding protein [K16012]
  CCANI_01745: putative ABC transporter ATP-binding protein [K16013]
  yheS2 (CCANI_07540): putative ABC transporter ATP-binding protein YheS [K18230]
